# Ascorbate and aldarate metabolism - Euzebya pacifica
KEGG pathway euz00053
Organism: Euzebya pacifica (Prokaryotes > Bacteria > Actinomycetota > Euzebya)
Genes are placed on KEGG's reference pathway by orthology. The organism may not use every step.
Class: Metabolism > Carbohydrate metabolism

Reactions:
- UDP-glucose => UDP-glucuronate. UDP-glucose + H2O + 2 NAD+ <=> UDP-glucuronate + 2 NADH + 2 H+ (R00286, EC 1.1.1.22). Catalysed by UDPglucose 6-dehydrogenase: DVS28_a0757.
- D-Glucuronolactone <=> D-Glucarate. D-Glucuronolactone + NAD+ + 2 H2O <=> D-Glucarate + NADH + H+ (R02957, EC 1.2.1.3). Catalysed by aldehyde dehydrogenase (NAD+): DVS28_a3088, DVS28_a4699.
- 2,5-Dioxopentanoate <=> 2-Oxoglutarate. 2,5-Dioxopentanoate + NADP+ + H2O <=> 2-Oxoglutarate + NADPH + H+ (R00264, EC 1.2.1.3). Catalysed by aldehyde dehydrogenase (NAD+): DVS28_a3088, DVS28_a4699.

Compounds on the reference map, across all species:
Pyruvate; 2-Oxoglutarate; UDP-glucose; Ascorbate; GDP-mannose; myo-Inositol; UDP-glucuronate; D-Glucuronate; D-Arabinose; D-Xylulose 5-phosphate; L-Arabinose; D-Galacturonate; 2,5-Dioxopentanoate; L-Arabinonate; D-Tagaturonate; UDP-D-galacturonate; 3-Dehydro-L-gulonate; D-Arabinono-1,4-lactone; 5-Dehydro-4-deoxy-D-glucarate; 2-Dehydro-3-deoxy-L-arabinonate; L-Gulonate; D-Glucarate; D-Arabinonate; D-Galactarate; L-Gulono-1,4-lactone; Monodehydroascorbate; L-Ribulose 5-phosphate; L-Arabinono-1,4-lactone; L-Galactono-1,4-lactone; 2-Hydroxy-3-oxopropanoate; Threonate; L-Galactose; GDP-L-galactose; D-Glucuronolactone; beta-D-Glucuronoside; 3-Dehydro-L-threonate; L-xylo-Hexulonolactone; L-Xylulose 5-phosphate; 2-Dehydro-3-deoxy-D-xylonate; 2-Dehydro-3-deoxy-D-glucarate; 1-Phospho-alpha-D-galacturonate; (4R,5S)-4,5,6-Trihydroxy-2,3-dioxohexanoate; D-Glucuronate 1-phosphate; L-Xylonate; L-Lyxonate; Dehydroascorbate; Dehydro-D-arabinono-1,4-lactone; 3-Dehydro-L-gulonate 6-phosphate; L-Gulose; L-Gulose 1-phosphate; GDP-L-gulose; beta-L-Galactose 1-phosphate; L-Galactonate; L-Ascorbate 6-phosphate; D-Galactaro-1,5-lactone; D-Galactaro-1,4-lactone; L-Galactono-1,5-lactone

Related pathways:
- Citrate cycle (TCA cycle); Pentose and glucuronate interconversions; Fructose and mannose metabolism; Amino sugar and nucleotide sugar metabolism; Glyoxylate and dicarboxylate metabolism
